Prephenate biosynthesis in Pseudidiomarina taiwanensis

Class: Metabolic intermediate biosynthesis. Proteins placed by automatic annotation (unreviewed entries).

Other members. Genes: CWI83_00555 (A0A432ZME3)
